Protein sumoylation in Heterorhabditis bacteriophora

Class: Protein modification. Proteins placed by automatic annotation (unreviewed entries).

Other members. Genes: A0A1I7WJ47, A0A1I7X0J2, A0A1I7XQ19
